Purine synthesis in Lactobacillus paraplantarum D2 1
Subsystem of AGORA2 Lactobacillus paraplantarum D2 1, a genome-scale metabolic model of Lactobacillus paraplantarum D2 1, version 2.01. It holds 11 reactions and 13 genes.
Reactions are grouped by the subsystem they have in other AGORA2 strains.

1. adenylsuccinate lyase (ADSL1r), EC 4.3.2.2
   N6-(1,2-Dicarboxyethyl)-AMP <=> AMP + Fumarate  (cytoplasm)
   Genes: LPPLD21_RS14330

2. adenylosuccinate lyase (ADSL2r), EC 4.3.2.2
   (S)-2-[5-Amino-1-(5-phospho-D-ribosyl)imidazole-4-carboxamido]succinate <=> 5-Amino-1-(5-Phospho-D-ribosyl)imidazole-4-carboxamide + Fumarate  (cytoplasm)
   Genes: LPPLD21_RS14330

3. Phosphoribosylaminoimidazolecarboxamide Formyltransferase (AICART), EC 2.1.2.3
   10-Formyltetrahydrofolate + 5-Amino-1-(5-Phospho-D-ribosyl)imidazole-4-carboxamide <=> 5-Formamido-1-(5-phospho-D-ribosyl)imidazole-4-carboxamide + 5,6,7,8-Tetrahydrofolate  (cytoplasm)
   Genes: LPPLD21_RS16255 and LPPLD21_RS16255

4. IMP Cyclohydrolase (IMPC), EC 2.1.2.3, 3.5.4.10
   H2O + IMP <=> 5-Formamido-1-(5-phospho-D-ribosyl)imidazole-4-carboxamide  (cytoplasm)
   Genes: LPPLD21_RS16255 and LPPLD21_RS16255

5. Glutamine Phosphoribosyldiphosphate Amidotransferase (GLUPRT), EC 2.4.2.14
   L-glutamine + H2O + 5-Phospho-alpha-D-ribose 1-diphosphate => L-glutamate + Diphosphate + 5-Phospho-beta-D-ribosylamine  (cytoplasm)
   Genes: LPPLD21_RS16240

6. phosphoribosylglycinamide synthetase (PRAGS), EC 6.3.4.13
   ATP + Glycine + 5-Phospho-beta-D-ribosylamine => ADP + N1-(5-Phospho-D-ribosyl)glycinamide + H+ + phosphate  (cytoplasm)
   Genes: LPPLD21_RS16260

7. phosphoribosylglycinamide formyltransferase, irreversible (GARFTi), EC 2.1.2.2
   10-Formyltetrahydrofolate + N1-(5-Phospho-D-ribosyl)glycinamide => N2-Formyl-N1-(5-phospho-D-ribosyl)glycinamide + H+ + 5,6,7,8-Tetrahydrofolate  (cytoplasm)
   Genes: LPPLD21_RS16250

8. Phosphoribosylformylglycinamidine Synthase (PRFGS), EC 6.3.5.3
   ATP + N2-Formyl-N1-(5-phospho-D-ribosyl)glycinamide + L-glutamine + H2O => ADP + 2-(Formamido)-N1-(5-phospho-D-ribosyl)acetamidine + L-glutamate + H+ + phosphate  (cytoplasm)
   Genes: LPPLD21_RS16225 and LPPLD21_RS16235 and LPPLD21_RS16230

9. phosphoribosylaminoimidazole synthase (PRAIS), EC 6.3.3.1
   ATP + 2-(Formamido)-N1-(5-phospho-D-ribosyl)acetamidine => ADP + 5-amino-1-(5-phospho-D-ribosyl)imidazole + 2 H+ + phosphate  (cytoplasm)
   Genes: LPPLD21_RS16245

10. Phosphoribosylaminoimidazole carboxylase (AIRC4), EC 4.1.1.21
   5-amino-1-(5-phospho-D-ribosyl)imidazole + ATP + Bicarbonate => 5-amino-1-(5-phospho-D-ribosyl)imidazole-4-carboxylate + ADP + H+ + phosphate  (cytoplasm)
   Genes: (LPPLD21_RS16215 or LPPLD21_RS10510) and LPPLD21_RS16210

11. phosphoribosylaminoimidazolesuccinocarboxamide synthase (PRASCSi), EC 6.3.2.6
   5-amino-1-(5-phospho-D-ribosyl)imidazole-4-carboxylate + L-aspartate + ATP => (S)-2-[5-Amino-1-(5-phospho-D-ribosyl)imidazole-4-carboxamido]succinate + ADP + H+ + phosphate  (cytoplasm)
   Genes: LPPLD21_RS16220

Genes: LPPLD21_RS14330, LPPLD21_RS16255, LPPLD21_RS16215, LPPLD21_RS10510, LPPLD21_RS16210, LPPLD21_RS16250, LPPLD21_RS16240, LPPLD21_RS16260, LPPLD21_RS16245, LPPLD21_RS16220, LPPLD21_RS16225, LPPLD21_RS16235, LPPLD21_RS16230